1-deoxy-D-xylulose 5-phosphate biosynthesis in Brevibacillus panacihumi W25

Class: Metabolic intermediate biosynthesis. Proteins placed by automatic annotation (unreviewed entries).

Sub-pathway: 1-deoxy-D-xylulose 5-phosphate from D-glyceraldehyde 3-phosphate and pyruvate
Step 1 of 1: 1-deoxy-D-xylulose-5-phosphate synthase (EC 2.2.1.7). Genes: dxs (T458_02320, V6MCB8)
  D-glyceraldehyde 3-phosphate + pyruvate + H(+) = 1-deoxy-D-xylulose 5-phosphate + CO2 [RHEA:12605]
